Organism: Parvimonas micra. Proteins placed by automatic annotation (unreviewed entries).

Sub-pathway: FMN from riboflavin (ATP route)
Step 1 of 1: riboflavin kinase (EC 2.7.1.26); FAD synthase (EC 2.7.7.2). Genes: NW74_02170 (A0A0B4S0S8)
  riboflavin + ATP = FMN + ADP + H(+) [RHEA:14357]
  FMN + ATP + H(+) = FAD + diphosphate [RHEA:17237]

Pathway: FMN biosynthesis (cofactor biosynthesis) in Parvimonas micra.
